Pathway: Inflammatory mediator regulation of TRP channels - Mus musculus (house mouse)
KEGG pathway mmu04750
Organism: Mus musculus (house mouse) (Eukaryotes > Animals > Mammals > Rodents)
Class: Organismal Systems > Sensory system

The TRP channels that exhibit a unique response to temperature have been given the name thermo-TRPs. Among all thermo- TRP channels, TRPV1-4, TRPM8, and TRPA1 are expressed in subsets of nociceptive dorsal root ganglion (DRG) neuron cell bodies including their peripheral and central projections. These channels can be modulated indirectly by inflammatory mediators such as PGE2, bradykinin, ATP, NGF, and proinflammatory cytokines that are generated during tissue injury. While the noxious heat receptor TRPV1 is sensitized (that is, their excitability can be increased) by post-translational modifications upon activation of G-protein coupled receptors (GPCRs) or tyrosine kinase receptors, the receptors for inflammatory mediators, the same action appears to mainly desensitize TRPM8, the main somatic innocuous cold sensor. This aforementioned sensitization could allow the receptor to become active at body temperature, so it not only contributes toward thermal hypersensitivity but also is possibly a substrate for ongoing persistent pain.

Interactions and regulation:
- Prostaglandin E2 activates Ptger2/Ptger4.
- Ptger2/Ptger4 activates Gnas.
- Gnas activates Adcy4 group (Adcy4, Adcy3, Adcy6, Adcy7, Adcy8, Adcy9, Adcy2, Adcy5, Adcy1).
- Adcy4 group activates 3',5'-Cyclic AMP.
- 3',5'-Cyclic AMP activates Prkaca/Prkacb.
- Prkaca/Prkacb activates Trpv1 by phosphorylation.
- Prkaca/Prkacb indirectly activates Trpv4.
- Prkaca/Prkacb indirectly inhibits Trpm8.
- Serotonin activates Htr2a/Htr2b/Htr2c.
- Htr2a/Htr2b/Htr2c activates Gnaq.
- Gnaq activates Pla2g4a group (Pla2g4a, Pla2g4b, Pla2g4c, Pla2g4f, Pla2g4e, Pla2g6, Pla2g4d) and Plcb1 group (Plcb1, Plcb2, Plcb3, Plcb4).
- Pla2g4a group activates Arachidonate.
- Plcb1 group activates D-myo-Inositol 1,4,5-trisphosphate and Diacylglycerol.
- D-myo-Inositol 1,4,5-trisphosphate activates Itpr1/Itpr2/Itpr3.
- Diacylglycerol activates Prkce.
- Prkce activates Ppp1ca group (Ppp1ca, Ppp1cb, Ppp1cc, Ppp1ccb) and Trpv1.
- Prkce activates Trpa1 by phosphorylation.
- Ppp1ca group inhibits Trpm8 by dephosphorylation.
- Kng1/Kng2 activates Bdkrb1/Bdkrb2.
- Bdkrb1/Bdkrb2 activates Gnaq.
- Pla2g4a group activates Arachidonate/(5Z,7E,9E,14Z,17Z)-Icosapentaenoate and Lysophospholipid.
- Arachidonate/(5Z,7E,9E,14Z,17Z)-Icosapentaenoate inhibits Trpm8.
- Lysophospholipid activates Trpm8.
- 5,6-EET/8,9-EET activates Trpv4.
- F2rl1 activates Gnaq.
- Diacylglycerol activates Prkca group (Prkca, Prkcb, Prkcg, Prkcd, Prkce, Prkch, Prkcq).
- Prkca group activates Trpv4 by phosphorylation.
- Histamine activates Hrh1.
- Hrh1 activates Gnaq.
- ATP activates P2ry2.
- P2ry2 activates Gnaq.
- Calcium cation activates Prkce and Trpa1.
- 12(S)-HPETE activates Trpv1.
- H+ activates Trpv1 and Asic2 group (Asic2, Asic1, Asic3, Asic4, Asic5).
- Calcium cation activates Trpv1 and Calm1 group (Calm1, Calm2, Calm3, Calm5, Calml3, Calml4, Calm4).
- Calm1 group activates Camk2d group (Camk2d, Camk2a, Camk2b, Camk2g).
- Camk2d group activates Trpv1 by phosphorylation.
- Capsaicin activates Trpv1.
- 12(S)-HPETE/15(S)-HPETE/5(S)-HETE activates Trpv1.
- Phorbol activates Trpv4.
- Il1b activates Il1r1/Il1rap.
- Il1r1/Il1rap indirectly activates Map2k3/Map2k6.
- Map2k3/Map2k6 activates Mapk11 group (Mapk11, Mapk10, Mapk13, Mapk14, Mapk8, Mapk9, Mapk12).
- Mapk11 group indirectly activates Trpv1.
- Resiniferatoxin activates Trpv1.
- N-Arachidonyldopamine activates Trpv1.
- Anandamide activates Trpv1.
- Ethanol activates Trpv1.
- Igf1 activates Trpv2.
- (-)-Menthol activates Trpm8.
- Icilin activates Trpm8.
- 1,8-Cineole activates Trpm8.
- Cinnamaldehyde activates Trpa1.
- Allyl isothiocyanate activates Trpa1.
- Allicin activates Trpa1.
- Klk1b4/Ngf activates Ntrk1.
- Ntrk1 activates Plcg1/Plcg2 and Pik3ca group (Pik3ca, Pik3cd, Pik3r1, Pik3r2, Pik3r3, Pik3cb).
- Pik3ca group activates Prkcd.
- Prkcd activates Src.
- Src activates Trpv1 by phosphorylation.
- Trpv1 indirectly activates Trpv1.
- Plcg1/Plcg2 activates Diacylglycerol and D-myo-Inositol 1,4,5-trisphosphate.
- Prkce activates Trpv1 by phosphorylation.
- (+)-Camphor/(-)-Camphor activates Trpv3.
- 2-Aminoethyl diphenylborinate activates Trpv3.
- Icilin activates Trpa1.

Genes:
- Cyp4a32 (100040843): cytochrome P450, family 4, subfamily a, polypeptide 32 isoform 1 [K07425; EC 1.14.14.80]
- Cyp2c69 (100043108): cytochrome P450, family 2, subfamily c, polypeptide 69 precursor [K07413; EC 1.14.14.1]
- Cyp2j11 (100066): cytochrome P450, family 2, subfamily j, polypeptide 11 [K07418; EC 1.14.14.1, 1.14.14.73, 1.14.14.74, 1.14.14.75]
- Adcy4 (104110): adenylate cyclase type 4 [K08044; EC 4.6.1.1]
- Adcy3 (104111): adenylate cyclase type 3 isoform 1 [K08043; EC 4.6.1.1]
- Cyp2c50 (107141): cytochrome P450 2C50 isoform 1 precursor [K07413; EC 1.14.14.1]
- Camk2d (108058): calcium/calmodulin-dependent protein kinase type II subunit delta isoform 2 [K04515; EC 2.7.11.17]
- Asic2 (11418): acid-sensing ion channel 2 isoform MDEG1 [K04828]
- Asic1 (11419): acid-sensing ion channel 1 isoform 1 [K04829]
- Adcy6 (11512): adenylate cyclase type 6 isoform 2 [K08046; EC 4.6.1.1]
- Adcy7 (11513): adenylate cyclase type 7 [K08047; EC 4.6.1.1]
- Adcy8 (11514): adenylate cyclase type 8 isoform 1 [K08048; EC 4.6.1.1]
- Adcy9 (11515): adenylate cyclase type 9 isoform 1 [K08049; EC 4.6.1.1]
- Alox12 (11684): polyunsaturated fatty acid lipoxygenase ALOX12 isoform 1 [K00458; EC 1.13.11.31]
- Alox12e (11685): polyunsaturated fatty acid (12S)/(13S)-lipoxygenase, epidermal-type [K00458; EC 1.13.11.31]
- Bdkrb1 (12061): B1 bradykinin receptor [K03915]
- Bdkrb2 (12062): B2 bradykinin receptor [K03916]
- Calm1 (12313): calmodulin-1 isoform 2 [K02183]
- Calm2 (12314): calmodulin-2 isoform 1 [K02183]
- Calm3 (12315): calmodulin-3 [K02183]
- Camk2a (12322): calcium/calmodulin-dependent protein kinase type II subunit alpha isoform 2 [K04515; EC 2.7.11.17]
- Camk2b (12323): calcium/calmodulin-dependent protein kinase type II subunit beta isoform 2 [K04515; EC 2.7.11.17]
- Camk2g (12325): calcium/calmodulin-dependent protein kinase type II subunit gamma isoform 1 [K04515; EC 2.7.11.17]
- Cyp2c29 (13095): cytochrome P450 2C29 isoform 1 precursor [K07413; EC 1.14.14.1]
- Cyp2c37 (13096): cytochrome P450 2C37 precursor [K07413; EC 1.14.14.1]
- Cyp2c38 (13097): cytochrome P450 2C38 isoform 1 precursor [K07413; EC 1.14.14.1]
- Cyp2c39 (13098): cytochrome P450 2C39 isoform 1 precursor [K07413; EC 1.14.14.1]
- Cyp2c40 (13099): cytochrome P450 2C40 precursor [K07413; EC 1.14.14.1]
- Cyp2j5 (13109): cytochrome P450 2J5 isoform 1 [K07418; EC 1.14.14.1, 1.14.14.73, 1.14.14.74, 1.14.14.75]
- Cyp2j6 (13110): cytochrome P450 2J6 isoform 1 [K07418; EC 1.14.14.1, 1.14.14.73, 1.14.14.74, 1.14.14.75]
- Cyp4a10 (13117): cytochrome P450 4A10 [K07425; EC 1.14.14.80]
- Cyp4a12b (13118): cytochrome P450 4A12B precursor [K07425; EC 1.14.14.80]
- Cyp4a14 (13119): cytochrome P450 4A14 [K07425; EC 1.14.14.80]
- F2rl1 (14063): proteinase-activated receptor 2 precursor [K04234]
- Gnaq (14682): guanine nucleotide-binding protein G(q) subunit alpha [K04634]
- Gnas (14683): protein GNAS isoform XLas [K04632]
- Hrh1 (15465): histamine H1 receptor [K04149]
- Htr2a (15558): 5-hydroxytryptamine receptor 2A [K04157]
- Htr2b (15559): 5-hydroxytryptamine receptor 2B [K04157]
- Htr2c (15560): 5-hydroxytryptamine receptor 2C isoform 1 precursor [K04157]
- Igf1 (16000): insulin-like growth factor I isoform 4 preproprotein [K05459]
- Il1b (16176): interleukin-1 beta [K04519]
- Il1r1 (16177): interleukin-1 receptor type 1 isoform 1 precursor [K04386]
- Il1rap (16180): interleukin-1 receptor accessory protein isoform a precursor [K04723]
- Itpr1 (16438): inositol 1,4,5-trisphosphate receptor type 1 [K04958]
- Itpr2 (16439): inositol 1,4,5-trisphosphate receptor type 2 isoform 1 [K04959]
- Itpr3 (16440): inositol 1,4,5-trisphosphate receptor type 3 [K04960]
- Kng1 (16644): kininogen-1 isoform 2 precursor [K03898]
- Asic3 (171209): acid-sensing ion channel 3 isoform 1 [K04830]
- Trpm8 (171382): transient receptor potential cation channel subfamily M member 8 [K04983]
- Klk1b4 (18048): kallikrein 1-related peptidase-like b4 precursor [K05451]
- Ngf (18049): beta-nerve growth factor isoform B precursor [K02582]
- Ntrk1 (18211): high affinity nerve growth factor receptor precursor [K03176; EC 2.7.10.1]
- P2ry2 (18442): P2Y purinoceptor 2 [K04269]
- Pik3ca (18706): phosphatidylinositol 4,5-bisphosphate 3-kinase catalytic subunit alpha isoform [K00922; EC 2.7.1.153]
- Pik3cd (18707): phosphatidylinositol 4,5-bisphosphate 3-kinase catalytic subunit delta isoform isoform a [K00922; EC 2.7.1.153]
- Pik3r1 (18708): phosphatidylinositol 3-kinase regulatory subunit alpha isoform 2 [K02649]
- Pik3r2 (18709): phosphatidylinositol 3-kinase regulatory subunit beta isoform 1 [K02649]
- Pik3r3 (18710): phosphatidylinositol 3-kinase regulatory subunit gamma isoform 1 [K02649]
- Prkaca (18747): cAMP-dependent protein kinase catalytic subunit alpha isoform 1 [K04345; EC 2.7.11.11]
- Prkacb (18749): cAMP-dependent protein kinase catalytic subunit beta isoform 1 [K04345; EC 2.7.11.11]
- Prkca (18750): protein kinase C alpha type [K02677; EC 2.7.11.13]
- Prkcb (18751): protein kinase C beta type isoform 2 [K02677, K19662; EC 2.7.11.13, 2.7.11.13]
- Prkcg (18752): protein kinase C gamma type isoform 1 [K19663; EC 2.7.11.13]
- Prkcd (18753): protein kinase C delta type isoform 2 [K06068; EC 2.7.11.13]
- Prkce (18754): protein kinase C epsilon type [K18050; EC 2.7.11.13]
- Prkch (18755): protein kinase C eta type isoform 1 [K18051; EC 2.7.11.13]
- Prkcq (18761): protein kinase C theta type isoform 1 [K18052; EC 2.7.11.13]
- Pla2g4a (18783): cytosolic phospholipase A2 isoform 1 [K16342; EC 3.1.1.4]
- Plcb1 (18795): 1-phosphatidylinositol 4,5-bisphosphate phosphodiesterase beta-1 isoform 1 [K05858; EC 3.1.4.11]
- Plcb2 (18796): 1-phosphatidylinositol 4,5-bisphosphate phosphodiesterase beta-2 isoform a [K05858; EC 3.1.4.11]
- Plcb3 (18797): 1-phosphatidylinositol 4,5-bisphosphate phosphodiesterase beta-3 isoform a [K05858; EC 3.1.4.11]
- Plcb4 (18798): 1-phosphatidylinositol 4,5-bisphosphate phosphodiesterase beta-4 isoform a [K05858; EC 3.1.4.11]
- Plcg1 (18803): 1-phosphatidylinositol 4,5-bisphosphate phosphodiesterase gamma-1 [K01116; EC 3.1.4.11]
- Ppp1ca (19045): serine/threonine-protein phosphatase PP1-alpha catalytic subunit [K06269; EC 3.1.3.16]
- Ppp1cb (19046): serine/threonine-protein phosphatase PP1-beta catalytic subunit [K06269; EC 3.1.3.16]
- Ppp1cc (19047): serine/threonine-protein phosphatase PP1-gamma catalytic subunit isoform 1 [K06269; EC 3.1.3.16]
- Mapk11 (19094): mitogen-activated protein kinase 11 [K04441; EC 2.7.11.24]
- Ptger2 (19217): prostaglandin E2 receptor EP2 subtype [K04259]
- Ptger4 (19219): prostaglandin E2 receptor EP4 subtype isoform 2 [K04261]
- Trpv1 (193034): transient receptor potential cation channel subfamily V member 1 [K05222]
- Src (20779): proto-oncogene tyrosine-protein kinase Src isoform 2 [K05704; EC 2.7.10.2]
- Adcy2 (210044): adenylate cyclase type 2 [K08042; EC 4.6.1.1]
- Pla2g4b (211429): cytosolic phospholipase A2 beta [K16342; EC 3.1.1.4]
- Trpv2 (22368): transient receptor potential cation channel subfamily V member 2 isoform 2 [K04971]
- Adcy5 (224129): adenylate cyclase type 5 isoform 1 [K08045; EC 4.6.1.1]
- Cyp2c70 (226105): cytochrome P450 2C70 precursor [K07413; EC 1.14.14.1]
- Cyp2c23 (226143): cytochrome P450 2C44 isoform 1 precursor [K07413; EC 1.14.14.1]
- Cyp2j13 (230459): cytochrome P450, family 2, subfamily j, polypeptide 13 isoform 2 [K07418; EC 1.14.14.1, 1.14.14.73, 1.14.14.74, 1.14.14.75]
- Cyp4a29 (230639): cytochrome P450, family 4, subfamily a, polypeptide 29 [K07425; EC 1.14.14.80]
- Pla2g4c (232889): cytosolic phospholipase A2 gamma isoform 2 [K16342; EC 3.1.1.4]
- Plcg2 (234779): 1-phosphatidylinositol 4,5-bisphosphate phosphodiesterase gamma-2 [K05859; EC 3.1.4.11]
- Asic4 (241118): acid-sensing ion channel 4 [K04831]
- Cyp2j12 (242546): cytochrome P450, family 2, subfamily j, polypeptide 12, pseudogene isoform 1 [K07418; EC 1.14.14.1, 1.14.14.73, 1.14.14.74, 1.14.14.75]
- Trpv3 (246788): transient receptor potential cation channel subfamily V member 3 isoform 1 [K04972]
- Map2k3 (26397): dual specificity mitogen-activated protein kinase kinase 3 [K04432; EC 2.7.12.2]
- Map2k6 (26399): dual specificity mitogen-activated protein kinase kinase 6 isoform 1 [K04433; EC 2.7.12.2]
- Mapk10 (26414): mitogen-activated protein kinase 10 isoform 1 [K04440; EC 2.7.11.24]
- Mapk13 (26415): mitogen-activated protein kinase 13 [K04441; EC 2.7.11.24]
- Mapk14 (26416): mitogen-activated protein kinase 14 isoform 1 [K04441; EC 2.7.11.24]
- Mapk8 (26419): mitogen-activated protein kinase 8 isoform 1 [K04440; EC 2.7.11.24]
- Mapk9 (26420): mitogen-activated protein kinase 9 isoform beta2 [K04440; EC 2.7.11.24]
- Pla2g4f (271844): cytosolic phospholipase A2 zeta isoform 1 [K16342; EC 3.1.1.4]
- Trpa1 (277328): transient receptor potential cation channel subfamily A member 1 isoform 1 [K04984]
- Cyp4a12a (277753): cytochrome P450 4A12A precursor [K07425; EC 1.14.14.80]
- Mapk12 (29857): mitogen-activated protein kinase 12 isoform 1 [K04441; EC 2.7.11.24]
- Pla2g4e (329502): cytosolic phospholipase A2 epsilon isoform 1 [K16342; EC 3.1.1.4]
- Kng2 (385643): kininogen 2 isoform 2 precursor [K03898]
- Cyp2c54 (404195): cytochrome P450 2C54 precursor [K07413; EC 1.14.14.1]
- Adcy1 (432530): adenylate cyclase type 1 [K08041; EC 4.6.1.1]
- Cyp2c68 (433247): cytochrome P450, family 2, subfamily c, polypeptide 68 precursor [K07413; EC 1.14.14.1]
- Ppp1ccb (434233): protein phosphatase 1 catalytic subunit gamma B [K06269; EC 3.1.3.16]
- Cyp4a30b (435802): cytochrome P450, family 4, subfamily a, polypeptide 30b [K07425; EC 1.14.14.80]
- Calm5 (494124): calmodulin 5 [K02183]
- Pla2g6 (53357): 85/88 kDa calcium-independent phospholipase A2 isoform 2 [K16343; EC 3.1.1.4]
- Cyp2c67 (545288): cytochrome P450, family 2, subfamily c, polypeptide 67 isoform 1 precursor [K07413; EC 1.14.14.1]
- Cyp2j7 (546837): cytochrome P450, family 2, subfamily j, polypeptide 7 [K07418; EC 1.14.14.1, 1.14.14.73, 1.14.14.74, 1.14.14.75]
- Asic5 (58170): acid-sensing ion channel 5 [K04832]
- Trpv4 (63873): transient receptor potential cation channel subfamily V member 4 [K04973]
- Cyp2j8 (665095): cytochrome P450, family 2, subfamily j, polypeptide 8 isoform 1 [K07418; EC 1.14.14.1, 1.14.14.73, 1.14.14.74, 1.14.14.75]
- Cyp4a31 (666168): cytochrome P450, family 4, subfamily a, polypeptide 31 isoform 2 [K07425; EC 1.14.14.80]
- Cyp2c66 (69888): cytochrome P450, family 2, subfamily c, polypeptide 66 precursor [K07413; EC 1.14.14.1]
- Calml3 (70405): calmodulin-like protein 3 [K02183]
- Cyp2c55 (72082): cytochrome P450 2C55 precursor [K07413; EC 1.14.14.1]
- Cyp2c65 (72303): cytochrome P450, family 2, subfamily c, polypeptide 65 precursor [K07413; EC 1.14.14.1]
- Cyp2j9 (74519): cytochrome P450, family 2, subfamily j, polypeptide 9 isoform 3 [K07418; EC 1.14.14.1, 1.14.14.73, 1.14.14.74, 1.14.14.75]
- Pik3cb (74769): phosphatidylinositol 4,5-bisphosphate 3-kinase catalytic subunit beta isoform [K00922; EC 2.7.1.153]
- Calml4 (75600): calmodulin-like protein 4 isoform a [K02183]
- Pla2g4d (78390): cytosolic phospholipase A2 delta [K16342; EC 3.1.1.4]
- Calm4 (80796): calmodulin-4 [K02183]

Compounds on the reference map, across all species:
ATP; Calcium cation; H+; Diacylglycerol; Arachidonate; Histamine; (-)-Menthol; Ethanol; 3',5'-Cyclic AMP; Prostaglandin E2; Serotonin; (+)-Camphor; (-)-Camphor; Cinnamaldehyde; D-myo-Inositol 1,4,5-trisphosphate; Sodium cation; Leukotriene B4; (15S)-15-Hydroxy-5,8,11-cis-13-trans-eicosatetraenoate; 5(S)-HETE; 12(S)-HPETE; 15(S)-HPETE; Lysophospholipid; Capsaicin; Allicin; Phorbol; Resiniferatoxin; 1,8-Cineole; Anandamide; (5Z,7E,9E,14Z,17Z)-Icosapentaenoate; N-Arachidonyldopamine; 5,6-EET; 8,9-EET; Allyl isothiocyanate; Icilin; 2-Aminoethyl diphenylborinate

Related pathways:
- Arachidonic acid metabolism; MAPK signaling pathway; Calcium signaling pathway

References:
- Wang H and Woolf CJ. Pain TRPs. Neuron 46:9-12 (2005) doi:10.1016/j.neuron.2005.03.011
- Levine JD and Alessandri-Haber N. TRP channels: targets for the relief of pain. Biochim Biophys Acta 1772:989-1003 (2007) doi:10.1016/j.bbadis.2007.01.008
- Cheng JK and Ji RR. Intracellular signaling in primary sensory neurons and persistent pain. Neurochem Res 33:1970-8 (2008) doi:10.1007/s11064-008-9711-z
- Julius D. TRP channels and pain. Annu Rev Cell Dev Biol 29:355-84 (2013) doi:10.1146/annurev-cellbio-101011-155833
- Patapoutian A et al. ThermoTRP channels and beyond: mechanisms of temperature sensation. Nat Rev Neurosci 4:529-39 (2003) doi:10.1038/nrn1141
- Dhaka A et al. Trp ion channels and temperature sensation. Annu Rev Neurosci 29:135-61 (2006) doi:10.1146/annurev.neuro.29.051605.112958
- Story GM. The emerging role of TRP channels in mechanisms of temperature and pain sensation. Curr Neuropharmacol 4:183-96 (2006) doi:10.2174/157015906778019482
- Velazquez KT et al. Protein kinase C in pain: involvement of multiple isoforms. Pharmacol Res 55:578-89 (2007) doi:10.1016/j.phrs.2007.04.006
- Zhang X et al. NGF rapidly increases membrane expression of TRPV1 heat-gated ion channels. EMBO J 24:4211-23 (2005) doi:10.1038/sj.emboj.7600893
- Bessac BF and Jordt SE. Breathtaking TRP channels: TRPA1 and TRPV1 in airway chemosensation and reflex control. Physiology (Bethesda) 23:360-70 (2008) doi:10.1152/physiol.00026.2008
- Trevisani M et al. 4-Hydroxynonenal, an endogenous aldehyde, causes pain and neurogenic inflammation through activation of the irritant receptor TRPA1. Proc Natl Acad Sci U S A 104:13519-24 (2007) doi:10.1073/pnas.0705923104
- Latorre R et al. A cool channel in cold transduction. Physiology (Bethesda) 26:273-85 (2011) doi:10.1152/physiol.00004.2011
- Babes A et al. TRPM8, a sensor for mild cooling in mammalian sensory nerve endings. Curr Pharm Biotechnol 12:78-88 (2011) doi:10.2174/138920111793937835
- Loyd DR et al. Serotonergic neuromodulation of peripheral nociceptors. Semin Cell Dev Biol 24:51-7 (2013) doi:10.1016/j.semcdb.2012.09.002
- Grant AD et al. Protease-activated receptor 2 sensitizes the transient receptor potential vanilloid 4 ion channel to cause mechanical hyperalgesia in mice. J Physiol 578:715-33 (2007) doi:10.1113/jphysiol.2006.121111
- Mandadi S et al. Protein kinase C modulation of thermo-sensitive transient receptor potential channels: Implications for pain signaling. J Nat Sci Biol Med 2:13-25 (2011) doi:10.4103/0976-9668.82311
